Solute transport > primary active transport > VHP PPase family > proton-translocating pyrophosphatase (VHP1)
Zea mays, MapMan bin assignment (PLAZA 5.0)

Identifier: 24.1.4.1
Parent bin: Solute transport > primary active transport > VHP PPase family

Genes assigned to this bin (7):
- LOC100280334 (vacuolar-type H+-pyrophosphatase5)
- LOC100286099 (pyrophosphate-energized vacuolar membrane proton pump)
- LOC100382506 (vacuolar proton pump-like protein)
- LOC101027208 (Pyrophosphate-energized vacuolar membrane proton pump 1)
- LOC103635138 (pyrophosphate-energized vacuolar membrane proton pump)
- LOC103654862 (pyrophosphate-energized vacuolar membrane proton pump)
- LOC542328 (vacuolar proton pump homolog 1)
